# Protein translocation > nucleus > nucleocytoplasmic transport > nuclear pore complex (NPC) > nuclear basket > nucleoporin (NUA)

Organism: Beta vulgaris
Source: MapMan bin assignment (PLAZA 5.0)

Genes assigned to this bin (1):
- EL10Ac8g19951

Identifier: 23.5.1.1.5.2
Parent bin: Protein translocation > nucleus > nucleocytoplasmic transport > nuclear pore complex (NPC) > nuclear basket
